Urea degradation in Paraburkholderia sprentiae WSM5005

Class: Nitrogen metabolism. Proteins placed by automatic annotation (unreviewed entries).

Sub-pathway: CO(2) and NH(3) from urea (urease route)
Step 1 of 1: urease (EC 3.5.1.5). Genes: ureA (BJG93_09400, A0A1I9YGZ4), ureB (BJG93_09405, A0A1I9YGZ5), ureC (BJG93_09410, A0A1I9YGZ6)
  urea + 2 H2O + H(+) = hydrogencarbonate + 2 NH4(+) [RHEA:20557]
